Nagpa
Organism: Mus musculus (translated from human by orthology)
Evidence: text mining, prediction, high-throughput screens or automatic expansion of pathway diagrams; not curated as such by hand
Identifier: Q8BJ48
Protein name: N-acetylglucosamine-1-phosphodiester alpha-N-acetylglucosaminidase

Text-mined or predicted regulation:
1. Transcription factors without a cited paper, each regulates transcription of Nagpa: Atf3, Mafk, Nfe2, Yy1 [ENCODE-proximal]; Cebpa, Fos [HOCOMOCO, PAZAR, DoRothEA confidence C]; Ctcf, E2f4, Ets1, Foxa1, Hnf4a, Mitf, Stat1 [PAZAR, DoRothEA confidence D]; Etv4 [ReMap, DoRothEA confidence D]; Gata3 [JASPAR, PAZAR, DoRothEA confidence C]; Myc [RegNetwork, TRED, DoRothEA confidence D]; Usf1 [ENCODE-proximal, ReMap, DoRothEA confidence D]; Usf2 [ARACNe-GTEx, ENCODE-proximal, ReMap, DoRothEA confidence C]